Tricarboxylic acid cycle in Pseudodesulfovibrio profundus

Class: Carbohydrate metabolism. Proteins placed by automatic annotation (unreviewed entries).

Sub-pathway: (S)-malate from fumarate
Step 1 of 1: fumarate hydratase (EC 4.2.1.2). Genes: fumC (DPRO_1981, A0A2C8F8P6)
  (S)-malate = fumarate + H2O [RHEA:12460]

Sub-pathway: isocitrate from oxaloacetate
Step 1 of 2: citrate synthase (unknown stereospecificity) (EC 2.3.3.16); citrate (Si)-synthase (EC 2.3.3.1). Genes: gltA (DPRO_3277, A0A2C8FCN8)
  oxaloacetate + acetyl-CoA + H2O = citrate + CoA + H(+) [RHEA:16845]
Step 2 of 2: aconitate hydratase (EC 4.2.1.3). Genes: DPRO_1639 (A0A2C8F7W5)
  citrate = D-threo-isocitrate [RHEA:10336]

Sub-pathway: succinate from succinyl-CoA (ligase route)
Step 1 of 1: succinate--CoA ligase (ADP-forming) (EC 6.2.1.5). Genes: sucD (DPRO_0656, A0A2C8F487)
  succinate + ATP + CoA = succinyl-CoA + ADP + phosphate [RHEA:17661]
